Polypeptide chain elongation in Solibacillus isronensis B3W22

Class: Protein biosynthesis. Proteins placed by automatic annotation (unreviewed entries).

Other members. Genes: efp (B857_00869, K1LR38)
